# Protein homeostasis > ubiquitin-proteasome system > ubiquitin-fold protein conjugation > ubiquitin conjugation (ubiquitylation) > ubiquitin-ligase E3 activities > RING-domain E3 ligase activities > RING-C2-class E3 ligase

Organism: Oryza sativa ssp. indica
Source: MapMan bin assignment (PLAZA 5.0)

Genes assigned to this bin (1):
- OsR498G0204183400.01

Identifier: 19.2.2.1.4.3.1
Parent bin: Protein homeostasis > ubiquitin-proteasome system > ubiquitin-fold protein conjugation > ubiquitin conjugation (ubiquitylation) > ubiquitin-ligase E3 activities > RING-domain E3 ligase activities
